Lysine metabolism in Streptomyces canus DSM 40275
Subsystem of EMBL GEMs Streptomyces canus DSM 40275, a genome-scale metabolic model of Streptomyces canus DSM 40275. It holds 6 reactions and 7 genes.
The model file names no subsystems; reactions are grouped by the subsystem or pathway that their identifiers have in BiGG, VMH, KEGG or MetaCyc, so a group may be only a fragment of its pathway.

reaction | equation | compartment | EC | gene rule | PMID
Lysine oxygenase | L-Lysine + O2 → CO2 + H+ + H2O + 5-Aminopentanamide | cytosol | 1.13.12.2 | WP_062044984.1 | -
APENTAMAH | H2O + 5-Aminopentanamide → 5-Aminopentanoate + Ammonia | cytosol | 3.5.1.30 | WP_062044986.1 | -
5-aminopentanoate:2-oxoglutarate aminotransferase | 2-Oxoglutarate + 5-Aminopentanoate ⇌ L-Glutamate + 5-Oxopentanoate | cytosol | 2.6.1.48 | WP_062047063.1 | -
Glutarate-semialdehyde:NAD+ oxidoreductase | H2O + NAD+ + 5-Oxopentanoate → 2 H+ + NADH + Glutarate | cytosol | 1.2.1.20 | WP_062039197.1 or WP_062048923.1 or WP_079162796.1 | -
Glutaryl-CoA synthetase | ATP + CoA + Glutarate → ADP + Phosphate + Glutaryl-CoA | cytosol | 6.2.1.6 | - | -
Glutaryl-CoA dehydrogenase (citosol) | FAD + H+ + Glutaryl-CoA → Crotonoyl-CoA + CO2 + FADH2 | cytosol | 1.3.99.7 | WP_062052030.1 | -

Genes: WP_062044986.1, WP_062047063.1, WP_062052030.1, WP_062044984.1, WP_062039197.1, WP_062048923.1, WP_079162796.1